O-Antigen nucleotide sugar biosynthesis - Bradyrhizobium septentrionale
KEGG pathway bsep00541
Organism: Bradyrhizobium septentrionale (Prokaryotes > Bacteria > Alphaproteobacteria > Bradyrhizobium)
Genes are placed on KEGG's reference pathway by orthology. The organism may not use every step.
Class: Metabolism > Glycan biosynthesis and metabolism

dTDP-L-Rha biosynthesis, Glc-1P => dTDP-L-Rha (module M00793, complete in this genome)
1) D-Glucose 1-phosphate => dTDP-glucose. dTTP + D-Glucose 1-phosphate <=> Diphosphate + dTDP-glucose (R02328, EC 2.7.7.24). Catalysed by glucose-1-phosphate thymidylyltransferase: rfbA (HAP48_0031650), rfbA (HAP48_0047545).
2) dTDP-glucose => dTDP-4-oxo-6-deoxy-D-glucose. dTDP-glucose <=> dTDP-4-oxo-6-deoxy-D-glucose + H2O (R06513, EC 4.2.1.46). Catalysed by dTDP-glucose 4,6-dehydratase: rfbB (HAP48_0031645), rfbB (HAP48_0047540).
3) dTDP-4-oxo-6-deoxy-D-glucose <=> dTDP-4-dehydro-beta-L-rhamnose (R06514, EC 5.1.3.13). Catalysed by dTDP-4-dehydrorhamnose 3,5-epimerase: rfbC (HAP48_0031655).
4) dTDP-4-dehydro-beta-L-rhamnose => dTDP-L-rhamnose. dTDP-L-rhamnose + NADP+ <=> dTDP-4-dehydro-beta-L-rhamnose + NADPH + H+ (R02777, EC 1.1.1.133). Catalysed by dTDP-4-dehydrorhamnose reductase: rfbD (HAP48_0031660).

GDP-L-Fuc biosynthesis, GDP-Man => GDP-L-Fuc (module M01016, complete in this genome)
1) GDP-mannose => GDP-4-dehydro-6-deoxy-D-mannose. GDP-mannose <=> GDP-4-dehydro-6-deoxy-D-mannose + H2O (R00888, EC 4.2.1.47). Catalysed by GDPmannose 4,6-dehydratase: gmd (HAP48_0023860), gmd (HAP48_0047465).
2) GDP-4-dehydro-6-deoxy-D-mannose => GDP-L-fucose. GDP-L-fucose + NADP+ <=> GDP-4-dehydro-6-deoxy-D-mannose + NADPH + H+ (R05692, EC 1.1.1.271). Catalysed by GDP-L-fucose synthase: HAP48_0023855, HAP48_0047460.

ADP-LDmanHep biosynthesis, sedoheptulose-7P => ADP-LDmanHep (module M00064, partly present)
1) Sedoheptulose 7-phosphate => D-glycero-beta-D-manno-Heptose 7-phosphate. Reaction R05645. No gene is listed for this step.
2) D-glycero-beta-D-manno-Heptose 7-phosphate => D-glycero-beta-D-manno-Heptose 1,7-bisphosphate. ATP + D-glycero-beta-D-manno-Heptose 7-phosphate <=> ADP + D-glycero-beta-D-manno-Heptose 1,7-bisphosphate (R05646, EC 2.7.1.167). Catalysed by D-beta-D-heptose 7-phosphate kinase / D-beta-D-heptose 1-phosphate adenosyltransferase: rfaE1 (HAP48_0047280).
3) D-glycero-beta-D-manno-Heptose 1,7-bisphosphate => D-glycero-beta-D-manno-Heptose 1-phosphate. D-glycero-beta-D-manno-Heptose 1,7-bisphosphate + H2O <=> D-glycero-beta-D-manno-Heptose 1-phosphate + Orthophosphate (R05647, EC 3.1.3.82). Catalysed by D-glycero-D-manno-heptose 1,7-bisphosphate phosphatase: HAP48_0047515.
4) D-glycero-beta-D-manno-Heptose 1-phosphate => ADP-D-glycero-beta-D-manno-heptose. ATP + D-glycero-beta-D-manno-Heptose 1-phosphate <=> Diphosphate + ADP-D-glycero-beta-D-manno-heptose (R05644, EC 2.7.7.70). Catalysed by D-beta-D-heptose 7-phosphate kinase / D-beta-D-heptose 1-phosphate adenosyltransferase: rfaE1.
5) ADP-D-glycero-beta-D-manno-heptose <=> ADP-L-glycero-beta-D-manno-heptose (R05176, EC 5.1.3.20). Catalysed by ADP-L-glycero-D-manno-heptose 6-epimerase: rfaD (HAP48_0047285).

UDP-ManNAc3NAcA biosynthesis, UDP-GlcNAc => UDP-ManNAc3NAcA (module M01035, partly present)
1) UDP-N-acetyl-alpha-D-glucosamine => UDP-N-acetyl-2-amino-2-deoxy-D-glucuronate. UDP-N-acetyl-alpha-D-glucosamine + 2 NAD+ + H2O <=> UDP-N-acetyl-2-amino-2-deoxy-D-glucuronate + 2 NADH + 2 H+ (R00421, EC 1.1.1.136). Catalysed by UDP-N-acetyl-D-glucosamine dehydrogenase: HAP48_0047555.
2) UDP-N-acetyl-2-amino-2-deoxy-D-glucuronate => UDP-2-acetamido-2-deoxy-alpha-D-ribo-hex-3-uluronate. UDP-N-acetyl-2-amino-2-deoxy-D-glucuronate + NAD+ <=> UDP-2-acetamido-2-deoxy-alpha-D-ribo-hex-3-uluronate + NADH + H+ (R10140, EC 1.1.1.335). Catalysed by UDP-N-acetyl-2-amino-2-deoxyglucuronate dehydrogenase: HAP48_0047655; UDP-N-acetyl-2-amino-2-deoxyglucuronate dehydrogenase: HAP48_0047530.
3) UDP-2-acetamido-2-deoxy-alpha-D-ribo-hex-3-uluronate => UDP-2-acetamido-3-amino-2,3-dideoxy-alpha-D-glucuronate. UDP-2-acetamido-2-deoxy-alpha-D-ribo-hex-3-uluronate + L-Glutamate <=> UDP-2-acetamido-3-amino-2,3-dideoxy-alpha-D-glucuronate + 2-Oxoglutarate (R10141, EC 2.6.1.98). Catalysed by UDP-2-acetamido-2-deoxy-ribo-hexuluronate aminotransferase: HAP48_0047235.
4) UDP-2-acetamido-3-amino-2,3-dideoxy-alpha-D-glucuronate => UDP-2,3-diacetamido-2,3-dideoxy-alpha-D-glucuronate. Acetyl-CoA + UDP-2-acetamido-3-amino-2,3-dideoxy-alpha-D-glucuronate <=> CoA + UDP-2,3-diacetamido-2,3-dideoxy-alpha-D-glucuronate (R10100, EC 2.3.1.201). Catalysed by UDP-2-acetamido-3-amino-2,3-dideoxy-glucuronate N-acetyltransferase: HAP48_0047650.
5) UDP-2,3-diacetamido-2,3-dideoxy-alpha-D-glucuronate => UDP-2,3-diacetamido-2,3-dideoxy-alpha-D-mannuronate. Reaction R09600. No gene is listed for this step.

CMP-KDO biosynthesis, ribulose-5P => CMP-KDO (module M00063, partly present)
1) D-Ribulose 5-phosphate <=> D-Arabinose 5-phosphate. D-Arabinose 5-phosphate <=> D-Ribulose 5-phosphate (R01530, EC 5.3.1.13). Catalysed by arabinose-5-phosphate isomerase: HAP48_0021100.
2) D-Arabinose 5-phosphate => 3-Deoxy-D-manno-octulosonate 8-phosphate. 3-Deoxy-D-manno-octulosonate 8-phosphate + Orthophosphate <=> Phosphoenolpyruvate + D-Arabinose 5-phosphate + H2O (R03254, EC 2.5.1.55). Catalysed by 2-dehydro-3-deoxyphosphooctonate aldolase (KDO 8-P synthase): kdsA (HAP48_0040135).
3) 3-Deoxy-D-manno-octulosonate 8-phosphate => 3-Deoxy-D-manno-octulosonate. Reaction R03350. No gene is listed for this step.
4) 3-Deoxy-D-manno-octulosonate => CMP-3-deoxy-D-manno-octulosonate. CTP + 3-Deoxy-D-manno-octulosonate <=> Diphosphate + CMP-3-deoxy-D-manno-octulosonate (R03351, EC 2.7.7.38). Catalysed by 3-deoxy-manno-octulosonate cytidylyltransferase (CMP-KDO synthetase): HAP48_0019695.

Further reactions
* UDP-glucose => UDP-glucuronate. UDP-glucose + H2O + 2 NAD+ <=> UDP-glucuronate + 2 NADH + 2 H+ (R00286, EC 1.1.1.22). Catalysed by UDPglucose 6-dehydrogenase: HAP48_0031665.
* D-glycero-alpha-D-manno-Heptose 1,7-bisphosphate => D-glycero-alpha-D-manno-Heptose 1-phosphate. D-glycero-alpha-D-manno-Heptose 1,7-bisphosphate + H2O <=> D-glycero-alpha-D-manno-Heptose 1-phosphate + Orthophosphate (R09771, EC 3.1.3.83). Catalysed by D-glycero-D-manno-heptose 1,7-bisphosphate phosphatase: HAP48_0047515.
* D-Mannose 1-phosphate <=> GDP-mannose. GTP + D-Mannose 1-phosphate <=> Diphosphate + GDP-mannose (R00885, EC 2.7.7.13). Catalysed by mannose-1-phosphate guanylyltransferase / mannose-6-phosphate isomerase: HAP48_0047245.
* D-Glucose 1-phosphate <=> UDP-glucose. UTP + D-Glucose 1-phosphate <=> Diphosphate + UDP-glucose (R00289, EC 2.7.7.9). Catalysed by UTP--glucose-1-phosphate uridylyltransferase: galU (HAP48_0020185).
* N-Acetyl-alpha-D-glucosamine 1-phosphate => UDP-N-acetyl-alpha-D-glucosamine. UTP + N-Acetyl-alpha-D-glucosamine 1-phosphate <=> Diphosphate + UDP-N-acetyl-alpha-D-glucosamine (R00416, EC 2.7.7.23). Catalysed by bifunctional UDP-N-acetylglucosamine pyrophosphorylase / glucosamine-1-phosphate N-acetyltransferase: glmU (HAP48_0038350).

Modules complete in this genome
* dTDP-L-Rha biosynthesis, Glc-1P => dTDP-L-Rha (M00793)
* GDP-L-Fuc biosynthesis, GDP-Man => GDP-L-Fuc (M01016)
